Organism: Indioceanicola profundi SCSIO 08040, genome GCF_003568845.1 (Alphaproteobacteria); 5 of 37 orthologous groups of one pathway present.

- MltE, Lytic murein transglycosylase or regulatory protein (may contain LysM/invasin domain), includes type III secretion system proteins IagB/IpgF/YsaH (COG0741): DOL89_RS08510 (WP_225889730.1, 656 aa), DOL89_RS23830 (WP_119681861.1, 254 aa), DOL89_RS25530 (WP_205574560.1, 305 aa)
- SctL, Flagellar biosynthesis/Type III secretion system stator protein FliH/YscL/OrgB/HrpE, SctL family (COG1317): DOL89_RS02855 (WP_119677785.1, 245 aa), DOL89_RS19465 (WP_119681012.1, 223 aa)
- SctN, Flagellar biosynthesis/Type III secretion system ATPase FliI/YscN/InvC/EscN, SctN family (COG1157): DOL89_RS04600 (WP_119678079.1, 448 aa), DOL89_RS19080 (WP_119680948.1, 464 aa)
- SctQ, Flagellar biosynthesis/Type III secretion system protein FliN/YscQ/SpaO/HrcQ, SctQ family (COG1886): DOL89_RS02850 (WP_225889953.1, 88 aa), DOL89_RS05815 (WP_225889918.1, 108 aa), DOL89_RS12775 (WP_119679501.1, 99 aa), DOL89_RS19460 (WP_119681011.1, 116 aa)
- YlqH, Type III secretion system substrate exporter, FlhB-like (COG2257): DOL89_RS05430 (WP_162937346.1, 110 aa), DOL89_RS19450 (WP_119681009.1, 108 aa)
Not found in this genome: FlgN (COG3418), LcrH (COG6021), LcrQ (COG6030), SctA (COG6009), SctB (COG6010), SctD (COG6011), SctE (COG5613), SctF (COG6012), SctG (COG3126), SctI (COG6013), SctJ (COG4669), SctK (COG6014), SctO (COG6015), SctP (COG6016), SctR (COG4790), SctS (COG4794), SctT (COG4791), SctU (COG4792), SctV (COG4789), SctW (COG6017), SycN (COG6023), TyeA (COG6024), YopE (COG6025), YopH (COG5599), YopM (COG4886), YopP (COG6026), YopR (COG6028), YopT (COG6029), YscB (COG6020), YscE (COG6019), YscG (COG6018), YscX (COG6022)

Pathway or system: Type III secretion system.
